# Chromatin organisation > histone chaperone activities > HIRA histone chaperone complex > component CABIN1

Organism: Arabidopsis thaliana
Source: MapMan bin assignment (PLAZA 5.0)

Genes assigned to this bin (1):
- AT4G32820 (Tetratricopeptide repeat (TPR)-like superfamily protein)

Identifier: 12.2.3.3
Parent bin: Chromatin organisation > histone chaperone activities > HIRA histone chaperone complex
